Organism: Trochodendron aralioides
Source: MapMan bin assignment (PLAZA 5.0)

L-galactose biosynthesis pathway (25):
TAR636G0762 TAR140G0001 TAR627G0030 TAR371G0576 TAR369G0891 TAR623G0425 TAR262G0003 TAR636G1475 TAR362G0805 TAR629G2539 TAR362G0954 TAR624G0444 TAR633G2071 TAR629G1178 TAR626G1625 TAR628G0311 TAR636G1448 TAR171G0004 TAR365G0726 TAR629G2702 TAR624G0930 TAR371G0613 TAR622G0772 TAR636G2491 TAR623G0829

L-gulose and D-gluconorate biosynthesis pathways (3):
TAR375G0566, TAR383G0673, TAR375G0779

Transporter (2):
TAR623G1011, TAR629G0774

MapMan bin: Redox homeostasis > ascorbate-based redox regulation > ascorbate metabolism
Identifier: 10.5.6
Parent bin: Redox homeostasis > ascorbate-based redox regulation
Child terms with annotated genes: Redox homeostasis > ascorbate-based redox regulation > ascorbate metabolism > L-galactose biosynthesis pathway (25); Redox homeostasis > ascorbate-based redox regulation > ascorbate metabolism > L-gulose and D-gluconorate biosynthesis pathways (3); Redox homeostasis > ascorbate-based redox regulation > ascorbate metabolism > ascorbate transporter (2)
